Pyrimidine catabolism in Lachnospiraceae nov ERR1022386
Subsystem of AGORA2 Lachnospiraceae nov ERR1022386, a genome-scale metabolic model of Lachnospiraceae nov ERR1022386, version 2.01. It holds 8 reactions and 6 genes.
Reactions are grouped by the subsystem they have in other AGORA2 strains.

reaction | equation | compartment | EC | gene rule | PMID
Beta-Ureidopropionase (D-3-Amino-Isobutanoate Forming) | 3-Ureidoisobutyrate + Water + 2 proton -> D-3-Amino-isobutanoate + Carbon dioxide + Ammonium | cytoplasm | - | ERR1022386.contigs.RAST.CDS.318 | -
Cytidine Deaminase | Cytidine + Water + proton -> Ammonium + Uridine | cytoplasm | 3.5.4.5 | ERR1022386.contigs.RAST.CDS.895 | -
Pyrimidine-Nucleoside Phosphorylase (Uracil) | hydrogenphosphate + Uridine <-> alpha-D-Ribose 1-phosphate + uracil | cytoplasm | 2.4.2.2, 2.4.2.3 | ERR1022386.contigs.RAST.CDS.1891 | -
DCMP Deaminase | dCMP + Water + proton <-> dUMP + Ammonium | cytoplasm | 3.5.4.12 | ERR1022386.contigs.RAST.CDS.2939 | -
Deoxycytidine Deaminase | Deoxycytidine + Water + proton -> Deoxyuridine + Ammonium | cytoplasm | 3.5.4.5 | ERR1022386.contigs.RAST.CDS.895 | -
DUTP Diphosphatase | dUTP + Water -> dUMP + proton + Diphosphate | cytoplasm | 3.6.1.-, 3.6.1.23, 3.6.1.9 | ERR1022386.contigs.RAST.CDS.251 | -
P1,P4-Bis(5-nucleosyl)-tetraphosphate nucleotidohydrolase | Water + P1,P4-Bis(5-uridyl) tetraphosphate; UppppU <-> 2 proton + UMP + UTP | cytoplasm | 3.6.1.17 | ERR1022386.contigs.RAST.CDS.3308 | -
B-Ureidopropionase | N-carbamoyl-beta-alaninate + Water + 2 proton -> beta-alanine + Carbon dioxide + Ammonium | cytoplasm | 3.5.1.6 | ERR1022386.contigs.RAST.CDS.318 | -